Bacterial invasion of epithelial cells - Lagenorhynchus albirostris (white-beaked dolphin)
KEGG pathway lalb05100
Organism: Lagenorhynchus albirostris (white-beaked dolphin) (Eukaryotes > Animals > Mammals > Artiodactyla)
Derived from the reference map by orthology, which does not show that the pathway is active here.
Class: Human Diseases > Infectious disease: bacterial

Interactions and regulation (reference wiring, genes placed by orthology)
* CDH1 activates CTNNB1.
* CTNNB1 is linked to CTNNA3/CTNNA1/CTNNA2 and ARHGAP10 (relation type not given).
* ARHGAP10 activates ACTB/ACTG1.
* CBL ubiquitinates MET.
* MET phosphorylates GAB1.
* GAB1 activates PIK3R3 group (PIK3R3, PIK3R1, PIK3R2, PIK3CD, PIK3CB, PIK3CA) and CRKL/CRK.
* PIK3R3 group activates CDC42.
* CDC42 activates WASL.
* WASL activates ACTR2 group (ACTR2, ACTR3, ACTR3B, ARPC5, ARPC5L, ARPC4, ARPC3, ARPC1B, ARPC1A, ARPC2, 132529862 [ARPC3], 132507044 [ARPC1A_B]).
* ACTR2 group activates ACTB/ACTG1.
* CRKL/CRK activates DOCK1.
* DOCK1 activates RAC1/132514445 [RAC1].
* RAC1/132514445 [RAC1] activates WASF1/WASF2.
* WASF1/WASF2 activates ACTR2 group.
* SRC activates HCLS1/CTTN and PTK2.
* HCLS1/CTTN activates DNM3/DNM1/DNM2.
* PTK2 activates BCAR1.
* BCAR1 phosphorylates PXN.
* PXN activates ACTB/ACTG1.
* FN1 activates ITGA5/ITGB1.
* ITGA5/ITGB1 activates ILK.
* ILK phosphorylates PXN.
* ARHGEF26 activates RHOG/132512916 [RHOG].
* RHOG/132512916 [RHOG] activates ELMO1/ELMO2/ELMO3.
* ELMO1/ELMO2/ELMO3 activates DOCK1.
* RHOA activates ACTB/ACTG1.
* VCL activates ACTB/ACTG1.

Genes
* PIK3CD (132515254): phosphatidylinositol-4,5-bisphosphate 3-kinase catalytic subunit alpha/beta/delta [K00922; EC 2.7.1.153]
* PIK3CB (132520904): phosphatidylinositol-4,5-bisphosphate 3-kinase catalytic subunit alpha/beta/delta [K00922; EC 2.7.1.153]
* PIK3CA (132521007): phosphatidylinositol-4,5-bisphosphate 3-kinase catalytic subunit alpha/beta/delta [K00922; EC 2.7.1.153]
* DNM3 (132510787): dynamin 1/3 [K01528; EC 3.6.5.5]
* DNM1 (132523320): dynamin 1/3 [K01528; EC 3.6.5.5]
* CTNNB1 (132527114): catenin beta 1 [K02105]
* PIK3R3 (132514819): phosphoinositide-3-kinase regulatory subunit alpha/beta/delta [K02649]
* PIK3R1 (132516864): phosphoinositide-3-kinase regulatory subunit alpha/beta/delta [K02649]
* PIK3R2 (132517475): phosphoinositide-3-kinase regulatory subunit alpha/beta/delta [K02649]
* RAC1 (132504801): Ras-related C3 botulinum toxin substrate 1 [K04392]
* 132514445: Ras-related C3 botulinum toxin substrate 1 [K04392]
* CDC42 (132515140): cell division control protein 42 [K04393]
* CRKL (132503985): C-crk adapter molecule crk [K04438]
* CRK (132511281): C-crk adapter molecule crk [K04438]
* RHOA (132527016): Ras homolog gene family, member A [K04513]
* CLTA (132523525): clathrin light chain A [K04644]
* CLTB (132517312): clathrin light chain B [K04645]
* CLTC (132511292): clathrin heavy chain [K04646]
* CBL (132525422): E3 ubiquitin-protein ligase CBL [K04707; EC 2.3.2.27]
* MET (132524620): proto-oncogene tyrosine-protein kinase Met [K05099; EC 2.7.10.1]
* CDH1 (132509512): cadherin 1, type 1, E-cadherin [K05689]
* CTNNA3 (132506773): catenin alpha [K05691]
* CTNNA1 (132517097): catenin alpha [K05691]
* CTNNA2 (132531065): catenin alpha [K05691]
* ACTB (132505602): actin beta/gamma 1 [K05692]
* ACTG1 (132511548): actin beta/gamma 1 [K05692]
* VCL (132506981): vinculin [K05700]
* SRC (132504717): tyrosine-protein kinase Src [K05704; EC 2.7.10.2]
* FN1 (132522118): fibronectin 1 [K05717]
* ITGB1 (132526779): integrin beta 1 [K05719]
* PTK2 (132508007): (RefSeq) focal adhesion kinase 1 isoform X1 [K05725; EC 2.7.10.2]
* BCAR1 (132509403): breast cancer anti-estrogen resistance 1 [K05726]
* WASF2 (132515055): WAS protein family, member 2 [K05748]
* WASF1 (132530304): WAS protein family, member 1 [K05753]
* ARPC5 (132510086): actin related protein 2/3 complex, subunit 5 [K05754]
* ARPC5L (132523366): actin related protein 2/3 complex, subunit 5 [K05754]
* ARPC4 (132526810): actin related protein 2/3 complex, subunit 4 [K05755]
* 132529862: actin related protein 2/3 complex, subunit 3 [K05756]
* ARPC3 (132532175): actin related protein 2/3 complex, subunit 3 [K05756]
* ARPC1B (132506121): actin related protein 2/3 complex, subunit 1A/1B [K05757]
* ARPC1A (132506122): actin related protein 2/3 complex, subunit 1A/1B [K05757]
* 132507044: actin related protein 2/3 complex, subunit 1A/1B [K05757]
* ARPC2 (132522108): actin related protein 2/3 complex, subunit 2 [K05758]
* PXN (132504483): paxillin [K05760]
* HCLS1 (132521169): cortactin [K06106]
* CTTN (132525531): cortactin [K06106]
* ILK (132526053): integrin-linked kinase [K06272; EC 2.7.11.1]
* CAV1 (132524617): caveolin 1 [K06278]
* SHC1 (132513092): SHC-transforming protein 1 [K06279]
* ITGA5 (132529468): integrin alpha 5 [K06484]
* 132512916: Ras homolog gene family, member G [K07863]
* RHOG (132526078): Ras homolog gene family, member G [K07863]
* GAB1 (132519687): GRB2-associated-binding protein 1 [K09593]
* ELMO1 (132524634): engulfment and cell motility protein 1 [K12366]
* CAV2 (132524619): caveolin 2 [K12958]
* CAV3 (132527834): caveolin 3 [K12959]
* DOCK1 (132507575): dedicator of cytokinesis protein 1 [K13708]
* MAD2L2 (132515233): mitotic spindle assembly checkpoint protein MAD2B [K13728]
* ARHGAP10 (132519700): Rho GTPase-activating protein 10 [K13736]
* SEPTIN1 (132506282): septin 1 [K13737]
* CD2AP (132527418): CD2-associated protein [K13738]
* ARHGEF26 (132520848): Rho guanine nucleotide exchange factor 26 [K13744]
* SEPTIN12 (132505183): septin 3/9/12 [K16938]
* SEPTIN9 (132511660): septin 3/9/12 [K16938]
* SEPTIN3 (132528632): septin 3/9/12 [K16938]
* SEPTIN6 (132512865): septin 6/8/11 [K16939]
* SEPTIN8 (132517055): septin 6/8/11 [K16939]
* SEPTIN11 (132519764): septin 6/8/11 [K16939]
* SEPTIN2 (132521953): septin 2 [K16942]
* ACTR2 (132531418): actin-related protein 2 [K17260]
* SHC2 (132517863): SHC-transforming protein 2 [K17447]
* SHC3 (132522995): SHC-transforming protein 3 [K17448]
* SHC4 (132520784): SHC-transforming protein 4 [K17449]
* ACTR3 (132522414): actin-related protein 3 [K18584]
* ACTR3B (132524438): actin-related protein 3 [K18584]
* ELMO2 (132504974): engulfment and cell motility protein 2 [K18985]
* ELMO3 (132509148): engulfment and cell motility protein 3 [K19241]
* DNM2 (132517622): dynamin 2 [K23484; EC 3.6.5.5]
* WASL (132524599): neural Wiskott-Aldrich syndrome protein [K23612]
